MapMan bin: Protein modification > phosphorylation > CAMK protein kinase superfamily > SNF1-related SnRK1 kinase complex > regulatory subunit betagamma
Species: Gossypium hirsutum
Database: MapMan bin assignment (PLAZA 5.0)
Identifier: 18.4.5.1.4
Parent bin: Protein modification > phosphorylation > CAMK protein kinase superfamily > SNF1-related SnRK1 kinase complex

Genes assigned to this bin (10):
- Gohir.D08G226600
- Gohir.A11G295200
- Gohir.D10G169100
- Gohir.D11G275900
- Gohir.A02G048300
- Gohir.A11G265800
- Gohir.A08G209700
- Gohir.A10G162700
- Gohir.D02G053400
- Gohir.D11G311700
